Coagulation pathway

Organism: Bos taurus
Source: Reactome R-BTA-9769740; GO: blood coagulation (GO:0007596)

Inferred computationally, by protein orthology, from the curated human pathway; names of forms and residue numbers follow that pathway's proteins.

References, PMID: 25705426, 38602463, 26603155, 36746318, 30919939, 32682574, 32780936, 15905187, 19691581, 29437578, 16673264, 14697207, 30046749, 34110661, 11434702

Part of: Hemostasis
Contains the pathways:
- Amplification and propagation of coagulation cascade
- Regulation of clotting cascade
- Fibrin formation
- Initiation of coagulation cascade

Genes (sub-pathways included) (56): 6458, 6469, 6470, A0A3Q1M8B7, A0A3Q1N5R3, A0A3Q1NJR8, ADAMTS13, AGRN, ANO5, ANO6, APP, CD177, F10, F11, F12, F13A1, F13B, F1MGZ4, F2, F2R, F3, F5, F7, F8, F9, FGA, FGB, GP1BB, GP5, GP9, GPC1, GPC2, GPC3, GPC4, GPC5, ITGB3, KLKB1, KNG1, PPBP, PROC, PROCR, PROS1, PRTN3, SDC1, SDC2, SDC4, SERPINA10, SERPINA5, SERPIND1, SERPINE1, SERPINE2, SERPING1, SMPD1, TFPI, THBD, VWF